Organism: Marchantia polymorpha
Source: MapMan bin assignment (PLAZA 5.0)

Synthase (2):
Mapoly0023s0088, Mapoly0176s0014

MapMan bin: Lipid metabolism > glycerolipid biosynthesis > betaine lipid
Identifier: 5.2.9
Parent bin: Lipid metabolism > glycerolipid biosynthesis
Child terms with annotated genes: Lipid metabolism > glycerolipid biosynthesis > betaine lipid > betaine lipid synthase (2)
